Coenzyme A biosynthesis in Rivihabitans pingtungensis

Class: Cofactor biosynthesis. Proteins placed by automatic annotation (unreviewed entries).

Sub-pathway: CoA from (R)-pantothenate
Step 1 of 5: pantothenate kinase (EC 2.7.1.33). Genes: coaX (DFR34_1065, A0A318KRZ4)
  (R)-pantothenate + ATP = (R)-4'-phosphopantothenate + ADP + H(+) [RHEA:16373]
Step 3 of 5: phosphopantothenoylcysteine decarboxylase (EC 4.1.1.36); phosphopantothenate--cysteine ligase (CTP) (EC 6.3.2.5). Genes: coaBC (DFR34_12619, A0A318KEB1)
  N-[(R)-4-phosphopantothenoyl]-L-cysteine + H(+) = (R)-4'-phosphopantetheine + CO2 [RHEA:16793]
  (R)-4'-phosphopantothenate + L-cysteine + CTP = N-[(R)-4-phosphopantothenoyl]-L-cysteine + CMP + diphosphate + H(+) [RHEA:19397]
Step 4 of 5: pantetheine-phosphate adenylyltransferase (EC 2.7.7.3). Genes: coaD (DFR34_10964, A0A318KMP1)
  (R)-4'-phosphopantetheine + ATP + H(+) = 3'-dephospho-CoA + diphosphate [RHEA:19801]
Step 5 of 5: dephospho-CoA kinase (EC 2.7.1.24). Genes: coaE (DFR34_1277, A0A318KEF5)
  3'-dephospho-CoA + ATP = ADP + CoA + H(+) [RHEA:18245]
